A KEGG organism pathway
Organism: Spiroplasma gladiatoris (Prokaryotes > Bacteria > Mycoplasmatota > Spiroplasma)
Projected from a reference pathway through KEGG orthologs, so not all of it need apply to this organism.
Only part of this genome's gene assignments is listed here.

[Reactions]
Enzyme N6-(dihydrolipoyl)lysine => Enzyme N6-(lipoyl)lysine. Enzyme N6-(dihydrolipoyl)lysine + NAD+ <=> Enzyme N6-(lipoyl)lysine + NADH + H+ (R07618, EC 1.8.1.4). Catalysed by dihydrolipoyl dehydrogenase: pdhD (SGLAD_v1c05540).

The pathway described above: Valine, leucine and isoleucine degradation - Spiroplasma gladiatoris
KEGG pathway sgq00280
Class: Metabolism > Amino acid metabolism
